MapMan bin: Protein biosynthesis > aminoacyl-tRNA synthetase activities > asparagine-tRNA ligase
Species: Cardamine hirsuta
Database: MapMan bin assignment (PLAZA 5.0)
Identifier: 17.2.3
Parent bin: Protein biosynthesis > aminoacyl-tRNA synthetase activities

Genes assigned to this bin (4):
CARHR000660, CARHR223920, CARHR270370, CARHR082060
